Disease: Spontaneous Neoplasm Regression
Species: Mus musculus
Database: Rat Genome Database disease ontology annotations
Description: Disappearance of a neoplasm or neoplastic state without the intervention of therapy.
Identifier: DOID:9002689
Synonyms: Spontaneous Neoplasm Remission
Parent terms: is a Neoplastic Processes
Evidence codes: ISO sequence orthology

Genes annotated directly (2):
- Tnfsf8 (tumor necrosis factor (ligand) superfamily, member 8): ISO from CTD PMID:11594583
- Tgfb1 (transforming growth factor, beta 1): ISO from CTD PMID:11594583
